Pathway: O-Antigen repeat unit biosynthesis - Clostridium tetani 12124569
KEGG pathway ctet00542
Organism: Clostridium tetani 12124569 (Prokaryotes > Bacteria > Clostridia > Clostridium)
The steps and any description are KEGG's general ones. This genome's genes are matched to them by orthology.
Class: Metabolism > Glycan biosynthesis and metabolism

Genes:
BN906_00323: undecaprenyl-phosphatealpha-N-acetylglucosaminyltransferase [K02851; EC 2.7.8.33, 2.7.8.35]
